Organism: Moelleriella libera RCEF 2490. Proteins placed by automatic annotation (unreviewed entries).

Sub-pathway: acetoacetate from (S)-3-hydroxy-3-methylglutaryl-CoA
Step 1 of 1: hydroxymethylglutaryl-CoA lyase (EC 4.1.3.4). Genes: AAL_06532 (A0A167YUL2)
  (3S)-3-hydroxy-3-methylglutaryl-CoA = acetoacetate + acetyl-CoA [RHEA:24404]

Pathway: (S)-3-hydroxy-3-methylglutaryl-CoA degradation (metabolic intermediate metabolism) in Moelleriella libera RCEF 2490.
